Hexose metabolism in Anaerocolumna cellulosilytica

Class: Carbohydrate metabolism. Proteins placed by automatic annotation (unreviewed entries).

Member: aldose 1-epimerase (EC 5.1.3.3). Genes: galM (acsn021_10700, A0A6S6R2V7)
  alpha-D-glucose = beta-D-glucose [RHEA:10264]
